L-lysine biosynthesis via DAP pathway in Haloferax massiliensis

Class: Amino-acid biosynthesis. Proteins placed by automatic annotation (unreviewed entries).

Sub-pathway: (S)-tetrahydrodipicolinate from L-aspartate
Step 1 of 4: aspartate kinase (EC 2.7.2.4). Genes: ask (BN996_00634, A0A0D6JNI9)
  L-aspartate + ATP = 4-phospho-L-aspartate + ADP [RHEA:23776]
Step 3 of 4: 4-hydroxy-tetrahydrodipicolinate synthase (EC 4.3.3.7). Genes: dapA_2 (BN996_01893, A0A0D6JRY6)
  L-aspartate 4-semialdehyde + pyruvate = (2S,4S)-4-hydroxy-2,3,4,5-tetrahydrodipicolinate + H2O + H(+) [RHEA:34171]
Step 4 of 4: 4-hydroxy-tetrahydrodipicolinate reductase (EC 1.17.1.8). Genes: dapB (BN996_01894, A0A0D6JRG8)
  (S)-2,3,4,5-tetrahydrodipicolinate + NADP(+) + H2O = (2S,4S)-4-hydroxy-2,3,4,5-tetrahydrodipicolinate + NADPH + H(+) [RHEA:35331]
  (S)-2,3,4,5-tetrahydrodipicolinate + NAD(+) + H2O = (2S,4S)-4-hydroxy-2,3,4,5-tetrahydrodipicolinate + NADH + H(+) [RHEA:35323]

Sub-pathway: DL-2,6-diaminopimelate from LL-2,6-diaminopimelate
Step 1 of 1: diaminopimelate epimerase (EC 5.1.1.7). Genes: dapF (BN996_01897, A0A0D6JRB2)
  (2S,6S)-2,6-diaminopimelate = meso-2,6-diaminopimelate [RHEA:15393]

Sub-pathway: L-lysine from DL-2,6-diaminopimelate
Step 1 of 1: diaminopimelate decarboxylase (EC 4.1.1.20). Genes: lysA (BN996_01896, A0A0D6JR82)
  meso-2,6-diaminopimelate + H(+) = L-lysine + CO2 [RHEA:15101]
